# Ether lipid metabolism - Providencia hangzhouensis
KEGG pathway phag00565
Organism: Providencia hangzhouensis (Prokaryotes > Bacteria > Enterobacteria > Providencia)
Projected from a reference pathway through KEGG orthologs, so not all of it need apply to this organism.
Class: Metabolism > Lipid metabolism

Reactions:
  O-1-Alk-1-enyl-2-acyl-sn-glycero-3-phosphoethanolamine => 1-(1-Alkenyl)-sn-glycero-3-phosphoethanolamine. O-1-Alk-1-enyl-2-acyl-sn-glycero-3-phosphoethanolamine + H2O <=> 1-(1-Alkenyl)-sn-glycero-3-phosphoethanolamine + Carboxylate (R07379, EC 3.1.1.4). Catalysed by phospholipase A1/A2: pldA (PZ638_19410).
  1-Radyl-2-acyl-sn-glycero-3-phosphocholine => 1-Organyl-2-lyso-sn-glycero-3-phosphocholine. 1-Radyl-2-acyl-sn-glycero-3-phosphocholine + H2O <=> 1-Organyl-2-lyso-sn-glycero-3-phosphocholine + Carboxylate (R07387, EC 3.1.1.4). Catalysed by phospholipase A1/A2: pldA.
